# Multi-process regulation > SnRK1-kinase regulatory system > SnRK1 protein kinase complex > regulatory subunit beta

Organism: Hordeum vulgare
Source: MapMan bin assignment (PLAZA 5.0)

Genes assigned to this bin (4):
- Horvu_MOREX_4H01G281400
- Horvu_MOREX_1H01G436100
- Horvu_MOREX_2H01G106500
- Horvu_MOREX_1H01G007000

Identifier: 27.3.1.2
Parent bin: Multi-process regulation > SnRK1-kinase regulatory system > SnRK1 protein kinase complex
